EMBL GEMs Croceicoccus mobilis Ery22: Reactions with no subsystem
Organism: Croceicoccus mobilis Ery22
17 reactions and 12 genes.

reaction | equation | compartment | EC | gene rule | PMID
Alcohol dehydrogenase (propanol) | NAD+ + 1-Propanol <-> H+ + NADH + Propanal | cytosol | 1.1.1.202 | WP_066768970.1 | -
3 hydroxyacyl CoA dehydratase  3 hydroxydodecanoyl CoA | (S)-3-Hydroxydodecanoyl-CoA <-> H2O + Trans Dodec 2 enoyl CoA | cytosol | - | WP_066770536.1 | -
Flavodoxin reductase (NADPH) | H+ + NADPH + Flavodoxin (oxidized) - obsolete -> NADP+ + Flavodoxin (reduced) - obsolete | cytosol | 1.19.1.1, 1.19.1. | WP_066772546.1 and WP_082922219.1 | -
Glutaredoxin reductase | Glutaredoxin (oxidized) + 2 Reduced glutathione -> Glutaredoxin (reduced) + Oxidized glutathione | cytosol | 1.8.4.2 | WP_066776324.1 or WP_066777235.1 | -
SCYSSL | 2 Reduced glutathione + S-Sulfo-L-cysteine <-> L-Cysteine + Oxidized glutathione + H+ + Sulfite | cytosol | - | - | -
Biomass reaction | 0.000215957 10-Formyltetrahydrofolate + 0.497466 L-Alanine + 0.000215957 S-Adenosyl-L-methionine + 0.286451 L-Arginine + 0.233442 L-Asparagine + 0.233442 L-Aspartate + 52.4155 ATP + 0.00504062 Calcium + 0.00504062 Chloride + 0.000557809 CoA + 9.68419e-05 Co2+ + 0.129292 CTP + 0.000686609 Cu2+ + 0.0886878 L-Cysteine + 0.0253397 DATP + 0.0261638 DCTP + 0.0261638 DGTP + 0.0253397 DTTP + 0.000215957 FAD + 0.00650293 Fe2+ + 0.00756142 Fe3+ + 0.254849 L-Glutamine + 0.254849 L-Glutamate + 0.59329 Glycine + 0.208303 GTP + 47.0666 H2O + 0.0917461 L-Histidine + 0.281354 L-Isoleucine + 0.189029 Potassium + 0.436303 L-Leucine + 0.332324 L-Lysine + 0.148832 L-Methionine + 0.00840103 Magnesium + 0.000215957 5,10-Methylenetetrahydrofolate + 0.000669178 Mn2+ + 9.68419e-05 Menaquinol 8 + 0.00177318 NAD+ + 0.000432883 NADP+ + 0.179414 L-Phenylalanine + 0.214074 L-Proline + 0.000215957 Pyridoxal 5'-phosphate + 0.000215957 Riboflavin + 0.208977 L-Serine + 0.004201 Sulfate + 0.000215957 5,6,7,8-Tetrahydrofolate + 0.000215957 Thiamine diphosphate + 0.245675 L-Threonine + 0.0550478 L-Tryptophan + 0.133541 L-Tyrosine + 0.0968419 Undecaprenyl-diphospho-N-acetylmuramoyl-(N-acetylglucosamine)-L-ala-D-glu-meso-2,6-diaminopimeloyl-D-ala-D-ala + 0.139553 UTP + 0.409798 L-Valine + 0.000330231 Zinc -> 52.2462 ADP + 52.2462 H+ + 52.242 Phosphate + 0.749462 Diphosphate | cytosol | - | - | -
3 hydroxyacyl CoA dehydrogenase  acetoacetyl CoA | Acetoacetyl-CoA + H+ + NADH <-> NAD+ + S 3 Hydroxybutyryl CoA | cytosol | - | WP_066770068.1 | -
3 hydroxyacyl CoA dehydratase  3 hydroxybutanoyl CoA | S 3 Hydroxybutyryl CoA <-> Crotonoyl-CoA + H2O | cytosol | - | WP_066770536.1 | -
IMP cyclohydrolase | 5-Formamido-1-(5-phospho-D-ribosyl)imidazole-4-carboxamide -> H2O + IMP | cytosol | 3.5.4.10 | WP_066773687.1 | -
3-ketoacyl-CoA thiolase | 3-Oxohexanoyl-CoA + CoA -> Acetyl-CoA + Butanoyl-CoA | cytosol | 2.3.1.9 | WP_066770066.1 or WP_066777733.1 | -
Hydroxymethylglutaryl CoA synthase (ir) | Acetoacetyl-CoA + Acetyl-CoA + H2O -> CoA + H+ + Hydroxymethylglutaryl CoA | cytosol | 2.3.3.10 | WP_066770881.1 | -
3-ketoacyl-CoA thiolase | 3-Oxooctanoyl-CoA + CoA -> Acetyl-CoA + Hexanoyl-CoA (n-C6:0CoA) | cytosol | 2.3.1.9 | WP_066770066.1 | -
3-ketoacyl-CoA thiolase | 3-Oxodecanoyl-CoA + CoA -> Acetyl-CoA + Octanoyl-CoA (n-C8:0CoA) | cytosol | 2.3.1.9 | WP_066770066.1 | -
3-ketoacyl-CoA thiolase | 3-Oxododecanoyl-CoA + CoA -> Acetyl-CoA + Decanoyl-CoA (n-C10:0CoA) | cytosol | 2.3.1.9 | WP_066770066.1 | -
3-ketoacyl-CoA thiolase | 3-Oxotetradecanoyl-CoA + CoA -> Acetyl-CoA + Dodecanoyl-CoA (n-C12:0CoA) | cytosol | 2.3.1.9 | WP_066770066.1 | -
3-ketoacyl-CoA thiolase | 3-Oxohexadecanoyl-CoA + CoA -> Acetyl-CoA + Tetradecanoyl-CoA (n-C14:0CoA) | cytosol | 2.3.1.9 | WP_066770066.1 | -
Phosphoglycerate kinase | 3-Phospho-D-glyceroyl phosphate + ADP <-> 3-Phospho-D-glycerate + ATP | cytosol | - | WP_066770383.1 | -

Genes: WP_066768970.1, WP_066770536.1, WP_066772546.1, WP_082922219.1, WP_066776324.1, WP_066777235.1, WP_066770068.1, WP_066770881.1, WP_066773687.1, WP_066770066.1, WP_066777733.1, WP_066770383.1